Abacavir ADME

Organism: Xenopus tropicalis
Source: Reactome R-XTR-2161522

Inferred computationally, by protein orthology, from the curated human pathway; names of forms and residue numbers follow that pathway's proteins.

Evidence (PubMed): 18479171

Part of: Drug ADME
Contains the pathways:
- Abacavir transmembrane transport
- Abacavir metabolism

Members (sub-pathways included) (4): adh7, mapda, nt5c2, slc22a2